# Chromatin organisation > nucleosome remodeling > SWI/SNF chromatin remodeling complexes > BAF-type modules

Organism: Physcomitrium patens
Source: MapMan bin assignment (PLAZA 5.0)

Chromatin organisation > nucleosome remodeling > SWI/SNF chromatin remodeling complexes > BAF-type modules > component BRD (2):
- LOC112282582 (uncharacterized LOC112282582)
- LOC112278442 (uncharacterized LOC112278442)

Chromatin organisation > nucleosome remodeling > SWI/SNF chromatin remodeling complexes > BAF-type modules > component BCL7B (2):
- LOC112290693 (uncharacterized LOC112290693)
- Pp3c26_8600

Chromatin organisation > nucleosome remodeling > SWI/SNF chromatin remodeling complexes > BAF-type modules > component GLTSCR (2):
- LOC112285152 (uncharacterized LOC112285152)
- LOC112288194 (uncharacterized LOC112288194)

Identifier: 12.4.1.2
Parent bin: Chromatin organisation > nucleosome remodeling > SWI/SNF chromatin remodeling complexes
Child terms with annotated genes: Chromatin organisation > nucleosome remodeling > SWI/SNF chromatin remodeling complexes > BAF-type modules > component BRD (2); Chromatin organisation > nucleosome remodeling > SWI/SNF chromatin remodeling complexes > BAF-type modules > component BCL7B (2); Chromatin organisation > nucleosome remodeling > SWI/SNF chromatin remodeling complexes > BAF-type modules > component GLTSCR (2)
